Glycosylphosphatidylinositol-anchor biosynthesis in Brugia timori

Class: Glycolipid biosynthesis. Proteins placed by automatic annotation (unreviewed entries).

Member: diphthine methyl ester synthase (EC 2.1.1.314). Genes: BTMF_LOCUS9101 (A0A0R3QTL5)
  2-[(3S)-amino-3-carboxypropyl]-L-histidyl-[translation elongation factor 2] + 4 S-adenosyl-L-methionine = diphthine methyl ester-[translation elongation factor 2] + 4 S-adenosyl-L-homocysteine + 3 H(+) [RHEA:42652]
Other members. Genes: BTMF_LOCUS207 (A0A0R3Q3H5), BTMF_LOCUS681 (A0A0R3Q4U9), BTMF_LOCUS2430 (A0A0R3Q9U8), BTMF_LOCUS2701 (A0A0R3QAL7), BTMF_LOCUS4511 (A0A0R3QFT4), BTMF_LOCUS6800 (A0A0R3QM14), BTMF_LOCUS7322 (A0A0R3QNI6), BTMF_LOCUS7560 (A0A0R3QP74), BTMF_LOCUS7835 (A0A0R3QPZ9), BTMF_LOCUS15109 (A0A0R3RAS3), BTMF_LOCUS3768 (A0A3P7T796), BTMF_LOCUS5120 (A0A3P7T9C6), BTMF_LOCUS11308 (A0A3P7UUV1), BTMF_LOCUS11515 (A0A3P7V6J8)
